L-arginine biosynthesis in Reticulibacter mediterranei

Class: Amino-acid biosynthesis. Proteins placed by automatic annotation (unreviewed entries).

Sub-pathway: N(2)-acetyl-L-ornithine from L-glutamate
Step 1 of 4: amino-acid N-acetyltransferase (EC 2.3.1.1); glutamate N-acetyltransferase (EC 2.3.1.35). Genes: argJ2 (KSF_019440, A0A8J3ILV6)
  L-glutamate + acetyl-CoA = N-acetyl-L-glutamate + CoA + H(+) [RHEA:24292]
  N(2)-acetyl-L-ornithine + L-glutamate = N-acetyl-L-glutamate + L-ornithine [RHEA:15349]
Step 2 of 4: acetylglutamate kinase (EC 2.7.2.8). Genes: argB (KSF_010430, A0A8J3IEG5)
  N-acetyl-L-glutamate + ATP = N-acetyl-L-glutamyl 5-phosphate + ADP [RHEA:14629]
Step 3 of 4: N-acetyl-gamma-glutamyl-phosphate reductase (EC 1.2.1.38). Genes: argC_1 (KSF_010440, A0A8J3IK07)
  N-acetyl-L-glutamate 5-semialdehyde + phosphate + NADP(+) = N-acetyl-L-glutamyl 5-phosphate + NADPH + H(+) [RHEA:21588]
Step 4 of 4: acetylornithine transaminase (EC 2.6.1.11). Genes: argD (KSF_058360, A0A8J3INS1)
  N(2)-acetyl-L-ornithine + 2-oxoglutarate = N-acetyl-L-glutamate 5-semialdehyde + L-glutamate [RHEA:18049]

Sub-pathway: carbamoyl phosphate from bicarbonate
Step 1 of 1: carbamoyl-phosphate synthase (glutamine-hydrolyzing) (EC 6.3.5.5). Genes: carA (KSF_012360, A0A8J3ICV0)
  hydrogencarbonate + L-glutamine + 2 ATP + H2O = carbamoyl phosphate + L-glutamate + 2 ADP + phosphate + 2 H(+) [RHEA:18633]
  L-glutamine + H2O = L-glutamate + NH4(+) [RHEA:15889]

Sub-pathway: L-arginine from L-ornithine and carbamoyl phosphate
Step 2 of 3: argininosuccinate synthase (EC 6.3.4.5). Genes: argG (KSF_020770, A0A8J3IIJ8)
  L-citrulline + L-aspartate + ATP = 2-(N(omega)-L-arginino)succinate + AMP + diphosphate + H(+) [RHEA:10932]
Step 3 of 3: argininosuccinate lyase (EC 4.3.2.1). Genes: argH (KSF_020760, A0A8J3IED2)
  2-(N(omega)-L-arginino)succinate = fumarate + L-arginine [RHEA:24020]

Not placed at a step:
Other members. Genes: KSF_020750 (A0A8J3N287)
